# Cyanoamino acid metabolism - Candidatus Sulfuricurvum sp. RIFRC-1
KEGG pathway sulr00460
Organism: Candidatus Sulfuricurvum sp. RIFRC-1 (Prokaryotes > Bacteria > Campylobacterota > Sulfuricurvum)
The steps and any description are KEGG's general ones. This genome's genes are matched to them by orthology.
Class: Metabolism > Metabolism of other amino acids

Reactions:
- L-Asparagine => L-Aspartate. L-Asparagine + H2O <=> L-Aspartate + Ammonia (R00485, EC 3.5.1.1). Catalysed by L-asparaginase: B649_10125.
- Glycine <=> L-Serine. 5,10-Methylenetetrahydrofolate + Glycine + H2O <=> Tetrahydrofolate + L-Serine (R00945, EC 2.1.2.1). Catalysed by glycine hydroxymethyltransferase: B649_04960.
